One subsystem of AGORA2 Kytococcus sedentarius 1083 KSED, a genome-scale metabolic model of Kytococcus sedentarius 1083 KSED, version 2.01: 11 reactions and 10 genes.
Reactions are grouped by the subsystem they have in other AGORA2 strains.

1. NAD Kinase, EC 2.7.1.23
   ATP + NAD+ => ADP + H+ + NADP+  (cytoplasm)
   Genes: Kytococcus_sedentarius_1083_KSED__.RAST.CDS.407

2. NAD kinase (dTTP), EC 2.7.1.23
   dTTP + NAD+ => dTDP + H+ + NADP+  (cytoplasm)
   Genes: Kytococcus_sedentarius_1083_KSED__.RAST.CDS.407

3. Purine-Nucleoside Phosphorylase, EC 2.4.2.-, 2.4.2.1
   phosphate + N-Ribosylnicotinamide <=> H+ + Nicotinamide + alpha-D-Ribose 1-phosphate  (cytoplasm)
   Genes: Kytococcus_sedentarius_1083_KSED__.RAST.CDS.921 or Kytococcus_sedentarius_1083_KSED__.RAST.CDS.1534

4. nicotinamidase, EC 3.5.1.19
   H2O + Nicotinamide => Nicotinate + Ammonium  (cytoplasm)
   Genes: Kytococcus_sedentarius_1083_KSED__.RAST.CDS.1055

5. NAPRTase, EC 2.4.2.11
   H+ + Nicotinate + 5-Phospho-alpha-D-ribose 1-diphosphate => Nicotinate D-ribonucleotide + Diphosphate  (cytoplasm)
   Genes: Kytococcus_sedentarius_1083_KSED__.RAST.CDS.1720

6. Nicotinate-Nucleotide Adenylyltransferase, EC 2.7.7.1, 2.7.7.18
   ATP + H+ + Nicotinate D-ribonucleotide => Deamino-NAD+ + Diphosphate  (cytoplasm)
   Genes: Kytococcus_sedentarius_1083_KSED__.RAST.CDS.98

7. NAD synthase (nh3), EC 6.3.1.5, 6.3.5.1
   ATP + Deamino-NAD+ + Ammonium => AMP + H+ + NAD+ + Diphosphate  (cytoplasm)
   Genes: Kytococcus_sedentarius_1083_KSED__.RAST.CDS.1545

8. NAD Synthase (Glutamine-Hydrolysing), EC 6.3.5.1
   ATP + Deamino-NAD+ + L-glutamine + H2O => AMP + L-glutamate + H+ + NAD+ + Diphosphate  (cytoplasm)
   Genes: Kytococcus_sedentarius_1083_KSED__.RAST.CDS.1545

9. Nicotinate-nucleotide dimethylbenzimidazole phosphoribosyltransferase, EC 2.4.2.21
   5,6-Dimethylbenzimidazole + Nicotinate D-ribonucleotide => N1-(5-Phospho-alpha-D-ribosyl)-5,6-dimethylbenzimidazole + H+ + Nicotinate  (cytoplasm)

10. nucleotide phosphatase, EC 2.4.2.1
   H+ + Nicotinate + alpha-D-Ribose 1-phosphate <=> Nicotinate D-ribonucleoside + phosphate  (cytoplasm)
   Genes: Kytococcus_sedentarius_1083_KSED__.RAST.CDS.1534 or Kytococcus_sedentarius_1083_KSED__.RAST.CDS.921

11. Nicotinate D-Ribonucleotide Phosphohydrolase, EC 3.1.3.-, 3.1.3.5
   H2O + Nicotinate D-ribonucleotide => Nicotinate D-ribonucleoside + phosphate  (cytoplasm)
   Genes: Kytococcus_sedentarius_1083_KSED__.RAST.CDS.323 or Kytococcus_sedentarius_1083_KSED__.RAST.CDS.1525 or Kytococcus_sedentarius_1083_KSED__.RAST.CDS.1526

Genes: Kytococcus_sedentarius_1083_KSED__.RAST.CDS.407, Kytococcus_sedentarius_1083_KSED__.RAST.CDS.1545, Kytococcus_sedentarius_1083_KSED__.RAST.CDS.1720, Kytococcus_sedentarius_1083_KSED__.RAST.CDS.1055, Kytococcus_sedentarius_1083_KSED__.RAST.CDS.98, Kytococcus_sedentarius_1083_KSED__.RAST.CDS.1534, Kytococcus_sedentarius_1083_KSED__.RAST.CDS.921, Kytococcus_sedentarius_1083_KSED__.RAST.CDS.323, Kytococcus_sedentarius_1083_KSED__.RAST.CDS.1525, Kytococcus_sedentarius_1083_KSED__.RAST.CDS.1526

Subsystem: NAD metabolism